RNA homeostasis > mRNA silencing > miRNA pathway > miRNA biogenesis
Solanum tuberosum, MapMan bin assignment (Mercator4 v7, UniTato)

Identifier: 16.5.1.1
Parent bin: RNA homeostasis > mRNA silencing > miRNA pathway
Child terms with annotated genes: RNA homeostasis > mRNA silencing > miRNA pathway > miRNA biogenesis > DCL1-HYL1 miRNA biogenesis complex (7); RNA homeostasis > mRNA silencing > miRNA pathway > miRNA biogenesis > regulatory protein *(DRB2) (2); RNA homeostasis > mRNA silencing > miRNA pathway > miRNA biogenesis > regulatory RNA helicase *(SMA1) (2); RNA homeostasis > mRNA silencing > miRNA pathway > miRNA biogenesis > regulatory RNA helicase *(RH27/RH51) (1); RNA homeostasis > mRNA silencing > miRNA pathway > miRNA biogenesis > methyltransferase *(HEN1) (1); RNA homeostasis > mRNA silencing > miRNA pathway > miRNA biogenesis > cytidylyltransferase *(NTP2/6/7/8) (4); RNA homeostasis > mRNA silencing > miRNA pathway > miRNA biogenesis > regulatory protein *(AAR2) (1); RNA homeostasis > mRNA silencing > miRNA pathway > miRNA biogenesis > regulatory protein *(CWC15) (2)

RNA homeostasis > mRNA silencing > miRNA pathway > miRNA biogenesis > DCL1-HYL1 miRNA biogenesis complex (7):
Soltu.DM.10G001540, Soltu.DM.03G036110, Soltu.DM.03G022250, Soltu.DM.03G028430, Soltu.DM.10G000330, Soltu.DM.01G005980, Soltu.DM.04G031030

RNA homeostasis > mRNA silencing > miRNA pathway > miRNA biogenesis > regulatory protein *(DRB2) (2):
- Soltu.DM.11G023010
- Soltu.DM.05G026800

RNA homeostasis > mRNA silencing > miRNA pathway > miRNA biogenesis > regulatory RNA helicase *(SMA1) (2):
Soltu.DM.02G010930, Soltu.DM.02G020790

RNA homeostasis > mRNA silencing > miRNA pathway > miRNA biogenesis > regulatory RNA helicase *(RH27/RH51) (1):
- Soltu.DM.03G028390

RNA homeostasis > mRNA silencing > miRNA pathway > miRNA biogenesis > methyltransferase *(HEN1) (1):
- Soltu.DM.02G013040

RNA homeostasis > mRNA silencing > miRNA pathway > miRNA biogenesis > cytidylyltransferase *(NTP2/6/7/8) (4):
- Soltu.DM.01G034840
- Soltu.DM.06G032790
- Soltu.DM.09G010560
- Soltu.DM.10G005530

RNA homeostasis > mRNA silencing > miRNA pathway > miRNA biogenesis > regulatory protein *(AAR2) (1):
Soltu.DM.02G026640

RNA homeostasis > mRNA silencing > miRNA pathway > miRNA biogenesis > regulatory protein *(CWC15) (2):
Soltu.DM.10G000900, Soltu.DM.07G027590
